Organism: Arabidopsis thaliana
Source: MapMan bin assignment (MapMan store resource 532)

Genes assigned to this bin (1):
- AT1G29320 (Transducin/WD40 repeat-like superfamily protein)

MapMan bin: Protein biosynthesis > ribosome biogenesis > large ribosomal subunit (LSU) > LSU processome > pre-60S ribosomal subunit nuclear assembly > assembly factor (NSA1)
Identifier: 17.1.2.2.1.3
Parent bin: Protein biosynthesis > ribosome biogenesis > large ribosomal subunit (LSU) > LSU processome > pre-60S ribosomal subunit nuclear assembly
